Subunit: SLITRK6
Organism: Homo sapiens

Predicted complexes listed under this subunit:
- SLITRK6, PCDHGC4 [hu.MAP3]